DNA replication in Salinispora tropica CNB-440

Class: Genetic information processing. Proteins placed by automatic annotation (unreviewed entries).

Member: ribonucleoside-diphosphate reductase (EC 1.17.4.1). Genes: Strop_4387 (A4XD08), Strop_4388 (A4XD09)
  a 2'-deoxyribonucleoside 5'-diphosphate + [thioredoxin]-disulfide + H2O = a ribonucleoside 5'-diphosphate + [thioredoxin]-dithiol [RHEA:23252]
